A pathway in Mus musculus.

Interactions (the order is not curated; it follows the arrows of the diagram):
1. LacCer => GA2 (catalysed by B4galnt1; Rhea 47565; EC:2.4.1.92)
2. LacCer => GM3 (catalysed by St3gal5; Rhea 18418; EC:2.4.3.9)
3. GA2 => GM2a
4. GA2 => LacCer (Rhea 48453)
5. GA2 => GA1/ Asialo-GM1 (catalysed by B3galt4; Rhea 41961; EC:2.4.1.62; PMID 9582303)
6. GA1/ Asialo-GM1 => GM1b (catalysed by (St3gal2, St3gal1, St3gal4); Rhea 47561; EC:2.4.3.2)
7. GM1b => GD1c (catalysed by (St8sia1, St8sia5); Rhea 47577)
8. GM3 => LacCer (catalysed by (Neu4, Neu3); Rhea 47901; EC:3.2.1.18)
9. GM3 => GM2 (catalysed by B4galnt1; Rhea 12589; EC:2.4.1.92)
10. GM3 => GD3 (catalysed by St8sia6; Rhea 48289)
11. GM2 => GM3 (catalysed by (Hexb, Hexa); Rhea 47941; EC:3.2.1.52)
12. GM2 => GM1 (catalysed by B3galt4; Rhea 16774; EC:2.4.1.62)
13. GM1 => GD1a (catalysed by (St3gal2, St3gal1, St3gal4); Rhea 18022; EC:2.4.3.2)
14. GD1a => GT1a (catalysed by (St8sia1, St8sia5); Rhea 41769)
15. GD3 => GM3 (catalysed by (Neu4, Neu3); Rhea 48125; EC:3.2.1.18)
16. GD3 => GD2 (catalysed by B4galnt1; Rhea 43273; EC:2.4.1.92)
17. GD3 => GT3 (catalysed by (St8sia1, St8sia5); Rhea 41765; PMID 8631981)
18. GD2 => GD1b (catalysed by B3galt4; Rhea 47569; EC:2.4.1.62)
19. GD1b => GT1b (catalysed by St3gal2; Rhea 47573; EC:2.4.3.4)
20. GT1b => GD1b (Rhea 47861)
21. GT1b => GQ1b (catalysed by (St8sia1, St8sia5); Rhea 41773)
22. GQ1b => GT1b (Rhea 48157)
23. GT3 => GT2 (catalysed by B4galnt1; Rhea 47581; EC:2.4.1.92)
24. GT2 => GT1c (Rhea 47585)
25. GT1c => GQ1c (catalysed by St3gal4; Rhea 47589; EC:2.4.3.2)
26. GQ1c => GT1c (Rhea 48533)
27. GQ1c => GP1c (catalysed by St8sia5; Rhea 47593)
28. GP1c => GQ1c (Rhea 48529)

Genes and proteins (13): Hexb, Hexa, St8sia1, St8sia6, B3galt4, St3gal2, St8sia5, St3gal4, B4galnt1, Neu4, Neu3, St3gal5, St3gal1

Metabolites: GD3, GM2, GA2, GP1c, GQ1b, GT1c, GM1b, GM3, GT2, GT1a, GM1, GD1c, GQ1c, GD1a, GD2, GM2a, GA1/ Asialo-GM1, GT3, LacCer, GD1b, GT1b

Pathway name: Ganglio series sphingolipid metabolism
Mus musculus pathway, WikiPathways WP5299
This pathway was inferred from Homo sapiens pathway WP5299.gpml (WP5299_r141743) with a 100.0% conversion rate.
Classified as: ganglioside metabolic pathway; lipid metabolic pathway; sphingolipid metabolic pathway

Ganglio- series of glycosphingolipids, biosynthesis

Literature for components:
- Neu4: PMID 15847605
References:
- Nakayama J et al. (1996) Expression cloning of a human GT3 synthase. GD3 AND GT3 are synthesized by a single enzyme. J Biol Chem. PMID 8631981
- Yamashiro S et al. (1995) Substrate specificity of beta 1,4-N-acetylgalactosaminyltransferase in vitro and in cDNA-transfected cells. GM2/GD2 synthase efficiently generates asialo-GM2 in certain cells. J Biol Chem. PMID 7890749
- Inokuchi, J-I et al. (2014) Map 3: Biosynthetic Pathways of Glycosphingolipids https://doi.org/10.1007/978-4-431-54240-7_162. DOI 10.1007/978-4-431-54240-7_162
- Amado M et al. (1998) A family of human beta3-galactosyltransferases. Characterization of four members of a UDP-galactose:beta-N-acetyl-glucosamine/beta-nacetyl-galactosamine beta-1,3-galactosyltransferase family. J Biol Chem. PMID 9582303
- Yamaguchi K et al. (2005) Evidence for mitochondrial localization of a novel human sialidase (NEU4). Biochem J. PMID 15847605
- Merril AH Jr (2005) SphinGOMAP--a web-based biosynthetic pathway map of sphingolipids and glycosphingolipids. Glycobiology. PMID 15938018